D-ribose degradation in Conservatibacter flavescens

Class: Carbohydrate metabolism. Proteins placed by automatic annotation (unreviewed entries).

Sub-pathway: D-ribose 5-phosphate from beta-D-ribopyranose
Step 1 of 2: D-ribose pyranase (EC 5.4.99.62). Genes: rbsD (CVP05_08685, A0A2M8S1C2)
  beta-D-ribopyranose = beta-D-ribofuranose [RHEA:25432]
Step 2 of 2: ribokinase (EC 2.7.1.15). Genes: rbsK (CVP05_08665, A0A2M8S184), rbsK (CVP05_04095, A0A2M8S3L3)
  D-ribose + ATP = D-ribose 5-phosphate + ADP + H(+) [RHEA:13697]

Not placed at a step:
Member: deoxyribokinase (EC 2.7.1.229). Genes: rbsK (CVP05_02165, A0A2M8S4B9)
  2-deoxy-D-ribose + ATP = 2-deoxy-D-ribose 5-phosphate + ADP + H(+) [RHEA:30871]
